Organism: Rattus norvegicus (translated from human by orthology)

Regulation collected from pathway and interaction resources:
1. Nf2 acts on [this gene product] [HINT, REACH, Sparser; PMID 21481793, 24366813, 33961781, 26806348]
2. A6INZ4 activates [this gene product] [SIGNOR; PMID 27498087]
3. Prkag2 acts on [this gene product] [SIGNOR; PMID 25373897]
4. Signalling regulators without a cited paper, each acts on [this gene product]: Prkaa1 [PhosphoSite]; Prkaa2 [iPTMnet]
5. Gata2 (Endothelial transcription factor GATA-2) induces transcription of [this gene product] [DoRothEA-A, HOCOMOCO, ORegAnno, PAZAR, ReMap, DoRothEA confidence A; PMID 22951020]

Target: Amotl1
Identifier: A0A8I5Y7F3